Organism: Pseudomonas abyssi. Proteins placed by automatic annotation (unreviewed entries).

Member: tRNA (guanine(46)-N(7))-methyltransferase (EC 2.1.1.33). Genes: trmB (CNQ84_19130, A0A2A3MCV2)
  guanosine(46) in tRNA + S-adenosyl-L-methionine = N(7)-methylguanosine(46) in tRNA + S-adenosyl-L-homocysteine [RHEA:42708]
Other members. Genes: trmB (ASB58_17715, A0ACD6B2E7)

Pathway: N(7)-methylguanine-tRNA biosynthesis (trna modification) in Pseudomonas abyssi.
